A KEGG organism pathway
Organism: Streptomyces lividans (Prokaryotes > Bacteria > Actinomycetota > Streptomyces)
Genes are placed on KEGG's reference pathway by orthology. The organism may not use every step.

Reaction sequence 1
1. alpha-D-Glucose => alpha-D-Glucose 6-phosphate. ATP + alpha-D-Glucose <=> ADP + alpha-D-Glucose 6-phosphate (R01786, EC 2.7.1.2). Catalysed by glucokinase: SLIV_06845, SLIV_07585, SLIV_16970, glkA (SLIV_27075), SLIV_32410. Alternatively: Polyphosphate + alpha-D-Glucose <=> Polyphosphate + alpha-D-Glucose 6-phosphate (R02189, EC 2.7.1.63). Catalysed by polyphosphate glucokinase: ppgK (SLIV_13090).
2. alpha-D-Glucose 6-phosphate <=> D-Fructose 6-phosphate (R13199, EC 5.3.1.9). Catalysed by glucose-6-phosphate isomerase: pgi1 (SLIV_05215), pgi2 (SLIV_28005).
3. D-Fructose 6-phosphate => D-Fructose 1,6-bisphosphate. ATP + D-Fructose 6-phosphate <=> ADP + D-Fructose 1,6-bisphosphate (R00756, EC 2.7.1.11). Catalysed by ATP-dependent phosphofructokinase / diphosphate-dependent phosphofructokinase: pfkA2 (SLIV_11375), pfkA1 (SLIV_27110), pfkA3 (SLIV_31725).
4. D-Fructose 1,6-bisphosphate <=> Glycerone phosphate + D-Glyceraldehyde 3-phosphate (R01068, EC 4.1.2.13). Catalysed by fructose-bisphosphate aldolase, class II: SLIV_09345, fba (SLIV_20045).
5. Glycerone phosphate <=> D-Glyceraldehyde 3-phosphate. D-Glyceraldehyde 3-phosphate <=> Glycerone phosphate (R01015, EC 5.3.1.1). Catalysed by triosephosphate isomerase (TIM): tpiA (SLIV_27990), SLIV_35055.
6. D-Glyceraldehyde 3-phosphate <=> 3-Phospho-D-glyceroyl phosphate. D-Glyceraldehyde 3-phosphate + Orthophosphate + NAD+ <=> 3-Phospho-D-glyceroyl phosphate + NADH + H+ (R01061, EC 1.2.1.12). Catalysed by glyceraldehyde 3-phosphate dehydrogenase (phosphorylating): gap1 (SLIV_01755), SLIV_04050, gap2 (SLIV_27980).
7. 3-Phospho-D-glyceroyl phosphate <=> 3-Phospho-D-glycerate. ATP + 3-Phospho-D-glycerate <=> ADP + 3-Phospho-D-glyceroyl phosphate (R01512, EC 2.7.2.3). Catalysed by phosphoglycerate kinase: pgk (SLIV_27985).
8. 3-Phospho-D-glycerate <=> 2-Phospho-D-glycerate. 2-Phospho-D-glycerate <=> 3-Phospho-D-glycerate (R01518, EC 5.4.2.11). Catalysed by 2,3-bisphosphoglycerate-dependent phosphoglycerate mutase: gpmA (SLIV_17330); 2,3-bisphosphoglycerate-dependent phosphoglycerate mutase: SLIV_08510.
9. 2-Phospho-D-glycerate <=> Phosphoenolpyruvate. 2-Phospho-D-glycerate <=> Phosphoenolpyruvate + H2O (R00658, EC 4.2.1.11). Catalysed by enolase 1/2/3: eno2 (SLIV_01125), eno1 (SLIV_22205).
10. Phosphoenolpyruvate => Pyruvate. ATP + Pyruvate <=> ADP + Phosphoenolpyruvate (R00200, EC 2.7.1.40). Catalysed by pyruvate kinase: pyk1 (SLIV_11390), pyk2 (SLIV_27640).

Reaction sequence 2
1. Oxaloacetate => Phosphoenolpyruvate. GTP + Oxaloacetate <=> GDP + Phosphoenolpyruvate + CO2 (R00431, EC 4.1.1.32). Catalysed by phosphoenolpyruvate carboxykinase (GTP): pckG (SLIV_13500). Alternatively: ITP + Oxaloacetate <=> IDP + Phosphoenolpyruvate + CO2 (R00726, EC 4.1.1.32). Catalysed by phosphoenolpyruvate carboxykinase (GTP): pckG.
2. Phosphoenolpyruvate <=> 2-Phospho-D-glycerate. Reaction R00658 (eno2, eno1), as in step 9 of reaction sequence 1.
3. 2-Phospho-D-glycerate <=> 3-Phospho-D-glycerate. Reaction R01518 (gpmA, SLIV_08510), as in step 8 of reaction sequence 1.
4. 3-Phospho-D-glycerate <=> 3-Phospho-D-glyceroyl phosphate. Reaction R01512 (pgk), as in step 7 of reaction sequence 1.
5. 3-Phospho-D-glyceroyl phosphate <=> D-Glyceraldehyde 3-phosphate. Reaction R01061 (gap1, SLIV_04050, gap2), as in step 6 of reaction sequence 1.
6. D-Glyceraldehyde 3-phosphate <=> Glycerone phosphate. Reaction R01015 (tpiA, SLIV_35055), as in step 5 of reaction sequence 1.
7. Glycerone phosphate + D-Glyceraldehyde 3-phosphate <=> D-Fructose 1,6-bisphosphate. Reaction R01068 (SLIV_09345, fba), as in step 4 of reaction sequence 1.
8. D-Fructose 1,6-bisphosphate => D-Fructose 6-phosphate. D-Fructose 1,6-bisphosphate + H2O <=> D-Fructose 6-phosphate + Orthophosphate (R00762, EC 3.1.3.11). Catalysed by fructose-1,6-bisphosphatase II: glpX (SLIV_13150).

Reaction sequence 3
1. Pyruvate + Thiamin diphosphate => 2-(alpha-Hydroxyethyl)thiamine diphosphate. Pyruvate + Thiamin diphosphate <=> 2-(alpha-Hydroxyethyl)thiamine diphosphate + CO2 (R00014, EC 1.2.4.1). Catalysed by pyruvate dehydrogenase E1 component: aceE1 (SLIV_03655), aceE2 (SLIV_25830), aceE3 (SLIV_26795).
2. 2-(alpha-Hydroxyethyl)thiamine diphosphate + Enzyme N6-(lipoyl)lysine <=> [Dihydrolipoyllysine-residue acetyltransferase] S-acetyldihydrolipoyllysine + Thiamin diphosphate (R03270, EC 1.2.4.1). Catalysed by pyruvate dehydrogenase E1 component: aceE1, aceE2, aceE3.
3. [Dihydrolipoyllysine-residue acetyltransferase] S-acetyldihydrolipoyllysine <=> Acetyl-CoA + Enzyme N6-(dihydrolipoyl)lysine. Acetyl-CoA + Enzyme N6-(dihydrolipoyl)lysine <=> CoA + [Dihydrolipoyllysine-residue acetyltransferase] S-acetyldihydrolipoyllysine (R02569, EC 2.3.1.12). Catalysed by pyruvate dehydrogenase E2 component (dihydrolipoyllysine-residue acetyltransferase): SLIV_26805.
  Alternative to steps 1-3: Pyruvate => Acetyl-CoA. Pyruvate + CoA + NAD+ <=> Acetyl-CoA + CO2 + NADH + H+ (R00209, EC 1.2.1.104). Catalysed by pyruvate dehydrogenase E1 component: aceE1, aceE2, aceE3; dihydrolipoyl dehydrogenase: SLIV_26810; pyruvate dehydrogenase E2 component (dihydrolipoyllysine-residue acetyltransferase): SLIV_26805. Alternatively: 2 Reduced ferredoxin + Acetyl-CoA + CO2 + 2 H+ <=> 2 Oxidized ferredoxin + Pyruvate + CoA (R01196, EC 1.2.7.11). Catalysed by 2-oxoglutarate/2-oxoacid ferredoxin oxidoreductase subunit alpha: korA1 (SLIV_06795), korA2 (SLIV_15295); 2-oxoglutarate/2-oxoacid ferredoxin oxidoreductase subunit beta: korB1 (SLIV_06800), korB2 (SLIV_15300).
4. Enzyme N6-(dihydrolipoyl)lysine <=> Enzyme N6-(lipoyl)lysine. Enzyme N6-(dihydrolipoyl)lysine + NAD+ <=> Enzyme N6-(lipoyl)lysine + NADH + H+ (R07618, EC 1.8.1.4). Catalysed by dihydrolipoyl dehydrogenase: SLIV_26810.

Further reactions
  alpha-D-Glucose <=> beta-D-Glucose (R01602, EC 5.1.3.3). Catalysed by aldose 1-epimerase: SLIV_20035, SLIV_25665, galM (SLIV_25735).
  beta-D-Glucose => beta-D-Glucose 6-phosphate. ATP + beta-D-Glucose <=> ADP + beta-D-Glucose 6-phosphate (R01600, EC 2.7.1.2). Catalysed by glucokinase: SLIV_06845, SLIV_07585, SLIV_16970, glkA, SLIV_32410.
  beta-D-Glucose => beta-D-Glucose 6-phosphate. Polyphosphate + beta-D-Glucose <=> Polyphosphate + beta-D-Glucose 6-phosphate (R02187, EC 2.7.1.63). Catalysed by polyphosphate glucokinase: ppgK.
  alpha-D-Glucose 6-phosphate <=> beta-D-Glucose 6-phosphate (R02739, EC 5.3.1.9). Catalysed by glucose-6-phosphate isomerase: pgi1, pgi2.
  alpha-D-Glucose 6-phosphate <=> beta-D-Fructose 6-phosphate (R02740, EC 5.3.1.9). Catalysed by glucose-6-phosphate isomerase: pgi1, pgi2.
  D-Fructose 6-phosphate <=> D-Fructose 1,6-bisphosphate. Diphosphate + D-Fructose 6-phosphate <=> Orthophosphate + D-Fructose 1,6-bisphosphate (R00764, EC 2.7.1.90). Catalysed by ATP-dependent phosphofructokinase / diphosphate-dependent phosphofructokinase: pfkA2, pfkA1, pfkA3.
  Pyruvate <=> Phosphoenolpyruvate. ATP + Pyruvate + Orthophosphate <=> AMP + Phosphoenolpyruvate + Diphosphate (R00206, EC 2.7.9.1). Catalysed by pyruvate, orthophosphate dikinase: SLIV_25215, ppdK (SLIV_36855).
  Acetate => Acetyl-CoA. ATP + Acetate + CoA <=> AMP + Diphosphate + Acetyl-CoA (R00235, EC 6.2.1.1). Catalysed by acetyl-CoA synthetase: SLIV_07160, acsA (SLIV_20470).
  Acetaldehyde <=> Acetate. Acetaldehyde + NAD+ + H2O <=> Acetate + NADH + H+ (R00710, EC 1.2.1.3). Catalysed by aldehyde dehydrogenase (NAD+): SLIV_03580, SLIV_13810, SLIV_20670, SLIV_29210.
  Acetaldehyde <=> Acetate. Acetaldehyde + NADP+ + H2O <=> Acetate + NADPH + H+ (R00711, EC 1.2.1.-). Catalysed by aldehyde dehydrogenase: SLIV_31930.
  Ethanol <=> Acetaldehyde. Ethanol + NADP+ <=> Acetaldehyde + NADPH + H+ (R00746, EC 1.1.1.2). Catalysed by alcohol dehydrogenase (NADP+): adhc1 (SLIV_13650), SLIV_17040.
  Ethanol <=> Acetaldehyde. Ethanol + NAD+ <=> Acetaldehyde + NADH + H+ (R00754, EC 1.1.1.1). Catalysed by S-(hydroxymethyl)glutathione dehydrogenase / alcohol dehydrogenase: SLIV_29215; alcohol dehydrogenase, propanol-preferring: SLIV_02495, SLIV_36900.
  D-Glucose 1-phosphate <=> alpha-D-Glucose 6-phosphate (R00959, EC 5.4.2.2). Catalysed by phosphoglucomutase: celB (SLIV_02095).
  D-Glucose => alpha-D-Glucose 6-phosphate. Protein N(pi)-phospho-L-histidine + D-Glucose <=> Protein histidine + alpha-D-Glucose 6-phosphate (R02738, EC 2.7.1.199). Catalysed by sugar PTS system EIIA component: SLIV_30810; maltose/glucose PTS system EIICB component: malX (SLIV_35775).
  Salicin => Salicin 6-phosphate. Protein N(pi)-phospho-L-histidine + Salicin <=> Protein histidine + Salicin 6-phosphate (R04394, EC 2.7.1.-). Catalysed by sugar PTS system EIIA component: SLIV_30810.
  Salicin 6-phosphate => beta-D-Glucose 6-phosphate. Salicin 6-phosphate + H2O <=> Salicyl alcohol + beta-D-Glucose 6-phosphate (R05134, EC 3.2.1.86). Catalysed by 6-phospho-beta-glucosidase: SLIV_05160, SLIV_24370.
  Arbutin => Arbutin 6-phosphate. Protein N(pi)-phospho-L-histidine + Arbutin <=> Protein histidine + Arbutin 6-phosphate (R05132, EC 2.7.1.-). Catalysed by sugar PTS system EIIA component: SLIV_30810.
  Arbutin 6-phosphate => beta-D-Glucose 6-phosphate. Arbutin 6-phosphate + H2O <=> Hydroquinone + beta-D-Glucose 6-phosphate (R05133, EC 3.2.1.86). Catalysed by 6-phospho-beta-glucosidase: SLIV_05160, SLIV_24370.

Compounds on the reference map, across all species
Pyruvate; Acetyl-CoA; D-Glucose; Acetate; Oxaloacetate; Thiamin diphosphate; Phosphoenolpyruvate; Acetaldehyde; D-Fructose 6-phosphate; D-Glucose 1-phosphate; Glycerone phosphate; D-Glyceraldehyde 3-phosphate; (S)-Lactate; 3-Phospho-D-glycerate; beta-D-Glucose; 3-Phospho-D-glyceroyl phosphate; alpha-D-Glucose; D-Fructose 1,6-bisphosphate; Ethanol; 2-Phospho-D-glycerate; alpha-D-Glucose 6-phosphate; 2,3-Bisphospho-D-glycerate; beta-D-Glucose 6-phosphate; Salicin; 2-(alpha-Hydroxyethyl)thiamine diphosphate; Arbutin; Arbutin 6-phosphate; Salicin 6-phosphate; Enzyme N6-(lipoyl)lysine; Enzyme N6-(dihydrolipoyl)lysine; [Dihydrolipoyllysine-residue acetyltransferase] S-acetyldihydrolipoyllysine

This pathway is Glycolysis / Gluconeogenesis - Streptomyces lividans.
KEGG pathway slv00010
Class: Metabolism > Carbohydrate metabolism

Glycolysis is the process of converting glucose into pyruvate and generating small amounts of ATP (energy) and NADH (reducing power). It is a central pathway that produces important precursor metabolites: six-carbon compounds of glucose-6P and fructose-6P and three-carbon compounds of glycerone-P, glyceraldehyde-3P, glycerate-3P, phosphoenolpyruvate, and pyruvate. Acetyl-CoA, another important precursor metabolite, is produced by oxidative decarboxylation of pyruvate. When the enzyme genes of this pathway are examined in completely sequenced genomes, the reaction steps of three-carbon compounds from glycerone-P to pyruvate form a conserved core module, which is found in almost all organisms and which sometimes contains operon structures in bacterial genomes. Gluconeogenesis is a synthesis pathway of glucose from noncarbohydrate precursors. It is essentially a reversal of glycolysis with minor variations of alternative paths.

Modules complete in this genome
  Glycolysis, core module involving three-carbon compounds (M00002)
  Gluconeogenesis, oxaloacetate => fructose-6P (M00003)
  Glycolysis (Embden-Meyerhof pathway), glucose => pyruvate (M00001)
  Pyruvate oxidation, pyruvate => acetyl-CoA (M00307)

Related pathways
  Citrate cycle (TCA cycle); Pentose phosphate pathway; Starch and sucrose metabolism; Pyruvate metabolism; Propanoate metabolism; Carbon fixation by Calvin cycle
